Clusters of the STRING functional association network
Organism: Cavia porcellus

Mixed, incl. Response to interleukin-9, and Response to dehydroepiandrosterone: UCP1, Cited1, CIDEA, TMEM26, FNDC5
Mixed, incl. N-terminal protein amino acid acetylation, and Aspartate and asparagine metabolism: NAA40, LOC100715229, ASPA, C10orf82, NAT14, RIMKLA, LOC100718742, OR2C1, NAA15, RIMKLB, NAA50, NEXMIF, Tsga10ip, NAA11, NAA80, LOC100722473, TEX33, LOC100714389, ASPDH, ENSCPOP00000023497, NAA10, FOLH1, HYPK, SMIM13, NAA60, NAA35, ENSCPOP00000029679, NAA20, NAALAD2, NAA25, FAM71B, NAA38
N-terminal protein amino acid acetylation, and Aspartate and asparagine metabolism: NAA40, LOC100715229, ASPA, NAT14, RIMKLA, OR2C1, NAA15, RIMKLB, NAA50, NAA11, NAA80, LOC100714389, ASPDH, ENSCPOP00000023497, NAA10, FOLH1, HYPK, SMIM13, NAA60, NAA35, ENSCPOP00000029679, NAA20, NAALAD2, NAA25, NAA38
N-terminal protein amino acid acetylation: NAA40, OR2C1, NAA15, NAA50, NAA11, ENSCPOP00000023497, NAA10, HYPK, SMIM13, NAA60, NAA20, NAA25
NatA complex: NAA15, NAA50, NAA11, ENSCPOP00000023497, NAA10, HYPK
Mixed, incl. Aspartate and asparagine metabolism, and NatC complex: LOC100715229, ASPA, NAT14, RIMKLA, RIMKLB, LOC100714389, ASPDH, FOLH1, NAA35, ENSCPOP00000029679, NAALAD2, NAA38
ATP-grasp fold, RimK-type, and Aspartoacylase: ASPA, RIMKLA, RIMKLB, FOLH1, ENSCPOP00000029679
Mixed, incl. NatC complex, and Lysine N-acetyltransferase activity, acting on acetyl phosphate as donor: LOC100715229, NAT14, LOC100714389, ASPDH, NAA35, NAA38
Receptor signaling protein tyrosine kinase activator activity, and HELP motif: H0UZG1_CAVPO, ALK, H0VMR0_CAVPO, ALKAL2, ENSCPOP00000023585, EML4, EML1
Mixed, incl. Domain of unknown function DUF4683, and Protein of unknown function (DUF3699): C10orf82, NEXMIF, Tsga10ip, TEX33, FAM71B
Mixed, incl. Magnesium ion transmembrane transport, and Ion transporter-like, CBS domain: PPM1J, WRAP73, SLC41A1, TTC39A, CNNM1, Cnnm3, KHK, MEGF6, PPM1H, STXBP4, Nipa2, ZBTB40, CNNM2, FAM131C, H0WAJ1_CAVPO, NUCKS1, MRS2, ART1, RAB29, NIPAL1, SPRYD7, SLC41A3, PTP4A1, ARHGEF10L, NIPA1, PTP4A3, SLC41A2, NIPAL3, NIPAL2
Magnesium ion transmembrane transport, and Ion transporter-like, CBS domain: CNNM1, Cnnm3, Nipa2, CNNM2, H0WAJ1_CAVPO, MRS2, NIPAL1, SPRYD7, SLC41A3, PTP4A1, NIPA1, PTP4A3, SLC41A2
Mitochondrial magnesium ion transmembrane transport, and Magnesium transporter NIPA: Nipa2, MRS2, SLC41A3, NIPA1, SLC41A2
Ion transporter-like, CBS domain, and Protein tyrosine/serine/threonine phosphatase activity: CNNM1, Cnnm3, CNNM2, H0WAJ1_CAVPO, PTP4A1, PTP4A3
Mixed, incl. Magnesium transporter NIPA, and Protein FAM131: WRAP73, TTC39A, KHK, MEGF6, PPM1H, STXBP4, ZBTB40, FAM131C, ART1, ARHGEF10L, NIPAL3, NIPAL2
Mixed, incl. Protein FAM131, and Magnesium transporter NIPA: WRAP73, MEGF6, ZBTB40, FAM131C, NIPAL3
Mixed, incl. Magnesium transporter NIPA, and Carbohydrate kinase PfkB: TTC39A, KHK, PPM1H, STXBP4, ARHGEF10L, NIPAL2
Mixed, incl. SERTA domain, and E3 ubiquitin-protein ligase MARCHF4/9/11: MARCHF9, BCL2L12, SERTAD1, THAP2, Tex28, TMEM177, IFFO2, RNF208, SERTAD3, LOC101787516, SMTNL1
Mixed, incl. SERTA domain, and THAP-type zinc finger superfamily: BCL2L12, SERTAD1, THAP2, Tex28, TMEM177, LOC101787516
Mixed, incl. SERTA motif, and E3 ubiquitin-protein ligase MARCHF4/9/11: MARCHF9, IFFO2, RNF208, SERTAD3, SMTNL1
Mostly uncharacterized, incl. Protein FAM78, and Glia maturation factor: SSUH2, KLF7, FBXO38, FAM78A, LCORL, TCF23, SMOC2, BMP3, C6orf62, TDRP, GMFB, PHYHIP, Ciart
Mixed, incl. Helix-turn-helix, Psq domain, and Bone morphogenetic protein 3/3B: KLF7, FBXO38, LCORL, SMOC2, BMP3, TDRP
Mixed, incl. Protein FAM78, and Glia maturation factor: FAM78A, TCF23, C6orf62, GMFB, PHYHIP, Ciart
Mixed, incl. TRP-interacting helix, and Cilium assembly protein DZIP1, N-terminal: EID2, GPR180, DZIP1L, Fam104a, BHLHA9, LOC100718196, Znf324, INAFM2, CCDC127, CNRIP1, DZIP1, FBXO48, INAFM1
Mixed, incl. F-box only protein FBXO9/FBXO48, and EP300-interacting inhibitor of differentiation: EID2, Fam104a, BHLHA9, LOC100718196, Znf324, CCDC127, CNRIP1, FBXO48
Mostly uncharacterized, incl. Peptidase A22B, signal peptide peptidase, and Ctr copper transporter: BTBD1, GLT6D1, BSPRY, SLC31A2, TEX36, ZDHHC6, TESK2, SPPL2A, Stpg3, MAB21L4, ENSCPOP00000021567, PLEKHS1, CUNH3orf52, ZFP37, KIAA1191, PRRG4, SPPL2C, C4orf33
Mixed, incl. Peptidase A22B, signal peptide peptidase, and Domain of unknown function with conserved HDNR motif: BTBD1, GLT6D1, TEX36, ZDHHC6, TESK2, SPPL2A, Stpg3, MAB21L4, PLEKHS1, CUNH3orf52, PRRG4, SPPL2C
Mixed, incl. Domain of unknown function with conserved HDNR motif, and Glycosyltransferase family 6: BTBD1, GLT6D1, TEX36, TESK2, Stpg3, PRRG4, SPPL2C
Mixed, incl. Positive regulation of mitochondrial fusion, and Peptidase A22B, signal peptide peptidase: ZDHHC6, SPPL2A, MAB21L4, PLEKHS1, CUNH3orf52
Kinesin complex, and WNT mediated activation of DVL: TTC19, KIF26B, KIF15, Csnk2a1, LYPD6, KIF1B, KIF5B, CSNK2A2, RPS6KC1, KIF21A, CSNK2B, KIF5A, KLC2, KLC3, KANK2, KIF5C, KLC1, Nefh, NEFL, KIF26A, KLC4, KIF1C, APPBP2, LYPD6B, FUNDC1, KANK1, Nefm, Ly6g5b, LOC100720704, KIF16B, KIF1A, KIFBP, LOC101787984
Mixed, incl. Ctr copper transporter, and SPRY domain: BSPRY, SLC31A2, ENSCPOP00000021567, ZFP37, KIAA1191, C4orf33
Mixed, incl. tRNA threonylcarbamoyladenosine metabolic process, and Protein localization to nucleolus: OSGEPL1, TP53RK, CCDC58, BCCIP, ZZEF1, ANO5, OSGEP, Urb2, CDPF1, H0W0R6_CAVPO, H0W2Q7_CAVPO, Nop16, DNLZ, WDR89, Lage3, GON7, Tprkb, CCDC59, LLPH, ENSCPOP00000030583, TMEM260, YRDC, TMEM126A
Mixed, incl. RHO GTPases activate KTN1, and Protein kinase CK2 complex: TTC19, Csnk2a1, LYPD6, KIF5B, CSNK2A2, RPS6KC1, CSNK2B, KIF5A, KLC2, KLC3, KIF5C, KLC1, Nefh, NEFL, KLC4, APPBP2, LYPD6B, FUNDC1, Nefm, Ly6g5b
Mixed, incl. EKC/KEOPS complex, and tRNA threonylcarbamoyladenosine modification: OSGEPL1, TP53RK, CCDC58, BCCIP, ZZEF1, ANO5, OSGEP, H0W2Q7_CAVPO, Nop16, Lage3, GON7, Tprkb, CCDC59, LLPH, TMEM260, YRDC, TMEM126A
EKC/KEOPS complex: TP53RK, OSGEP, Lage3, GON7, Tprkb
RHO GTPases activate KTN1, and Protein kinase CK2 complex: Csnk2a1, KIF5B, CSNK2A2, CSNK2B, KIF5A, KLC2, KLC3, KIF5C, KLC1, Nefh, NEFL, KLC4, FUNDC1, Nefm, Ly6g5b
Mixed, incl. Transmembrane protein 126, and Histone reader activity: CCDC58, BCCIP, ZZEF1, ANO5, Nop16, CCDC59, LLPH, TMEM126A
Kinesin light chain, and Neurofilament bundle assembly: KIF5B, KIF5A, KLC2, KLC3, KIF5C, KLC1, Nefh, NEFL, KLC4, Nefm
Mixed, incl. Protein localization to nucleolus, and Protein import into mitochondrial matrix: Urb2, CDPF1, H0W0R6_CAVPO, DNLZ, WDR89, ENSCPOP00000030583
Mixed, incl. Endoplasmic reticulum tubular network organization, and Guanylate-binding protein, C-terminal domain: ZNF367, LOC100714902, REEP2, REEP4, ATL3, INSYN1, Rtn3, C3orf14, SOX13, CEP85, BACE2, Rtn1, GSTCD, SPAST, TMEM170B, LOC100723927, NEMP2, LNPK, RTN2, BACE1, Atl2, FAM241A, GBP1, BSCL2, TMEM143, ATL1, PDZD8, ARL6IP5, LOC100714630, DEPDC1B, ENSCPOP00000022460, CCDC150, REEP5, NEMP1, UBALD1, SPART, C1orf43, Rtn4, LOC100725203, PRAF2, SMIM3, C5orf24, REEP3, C4orf48, SMIM1, CCDC34, UBALD2, CCDC77, FAM241B, TNFAIP8, ENSCPOP00000031754, LRRN4CL, ENSCPOP00000032241, REEP1
